A KEGG organism pathway
Organism: Streptomyces bingchenggensis (Prokaryotes > Bacteria > Actinomycetota > Streptomyces)
Genes are placed on KEGG's reference pathway by orthology. The organism may not use every step.

[Reaction sequence 1]
Step 1: Pyruvate => (S)-2-Acetolactate. (S)-2-Acetolactate + CO2 <=> 2 Pyruvate (R00226, EC 2.2.1.6). Catalysed by acetolactate synthase I/II/III large subunit: ilvB1 (SBI_00397), ilvB3 (SBI_03557); acetolactate synthase I/III small subunit: ilvH (SBI_03556).
Step 2: (S)-2-Acetolactate <=> 3-Hydroxy-3-methyl-2-oxobutanoic acid (R05071, EC 1.1.1.86). Catalysed by ketol-acid reductoisomerase: ilvC (SBI_03555).
Step 3: 3-Hydroxy-3-methyl-2-oxobutanoic acid <=> (R)-2,3-Dihydroxy-3-methylbutanoate. (R)-2,3-Dihydroxy-3-methylbutanoate + NADP+ <=> 3-Hydroxy-3-methyl-2-oxobutanoic acid + NADPH + H+ (R04440, EC 1.1.1.86). Catalysed by ketol-acid reductoisomerase: ilvC.
  Alternative to steps 2-3: (S)-2-Acetolactate => (R)-2,3-Dihydroxy-3-methylbutanoate. (R)-2,3-Dihydroxy-3-methylbutanoate + NADP+ <=> (S)-2-Acetolactate + NADPH + H+ (R04439, EC 1.1.1.86). Catalysed by ketol-acid reductoisomerase: ilvC.
Step 4: (R)-2,3-Dihydroxy-3-methylbutanoate => 3-Methyl-2-oxobutanoic acid. (R)-2,3-Dihydroxy-3-methylbutanoate <=> 3-Methyl-2-oxobutanoic acid + H2O (R04441, EC 4.2.1.9). Catalysed by dihydroxy-acid dehydratase: ilvD3 (SBI_05988).
Step 5: 3-Methyl-2-oxobutanoic acid => L-Valine. L-Valine + 2-Oxoglutarate <=> 3-Methyl-2-oxobutanoic acid + L-Glutamate (R01214, EC 2.6.1.42). Catalysed by branched-chain amino acid aminotransferase: SBI_02425, SBI_03530.
Step 6: New starting compound: 2-Oxobutanoate => (S)-2-Aceto-2-hydroxybutanoate. Pyruvate + 2-Oxobutanoate <=> (S)-2-Aceto-2-hydroxybutanoate + CO2 (R08648, EC 2.2.1.6). Catalysed by acetolactate synthase I/II/III large subunit: ilvB1, ilvB3; acetolactate synthase I/III small subunit: ilvH.
Step 7: (S)-2-Aceto-2-hydroxybutanoate <=> (R)-3-Hydroxy-3-methyl-2-oxopentanoate (R05069, EC 1.1.1.86). Catalysed by ketol-acid reductoisomerase: ilvC.
Step 8: (R)-3-Hydroxy-3-methyl-2-oxopentanoate <=> (R)-2,3-Dihydroxy-3-methylpentanoate. (R)-2,3-Dihydroxy-3-methylpentanoate + NADP+ <=> (R)-3-Hydroxy-3-methyl-2-oxopentanoate + NADPH + H+ (R05068, EC 1.1.1.86). Catalysed by ketol-acid reductoisomerase: ilvC.
Step 9: (R)-2,3-Dihydroxy-3-methylpentanoate => (S)-3-Methyl-2-oxopentanoic acid. (R)-2,3-Dihydroxy-3-methylpentanoate <=> (S)-3-Methyl-2-oxopentanoic acid + H2O (R05070, EC 4.2.1.9). Catalysed by dihydroxy-acid dehydratase: ilvD3.
Step 10: (S)-3-Methyl-2-oxopentanoic acid => L-Isoleucine. L-Isoleucine + 2-Oxoglutarate <=> (S)-3-Methyl-2-oxopentanoic acid + L-Glutamate (R02199, EC 2.6.1.42). Catalysed by branched-chain amino acid aminotransferase: SBI_02425, SBI_03530.

[Reaction sequence 2]
Step 1: 3-Methyl-2-oxobutanoic acid + Acetyl-CoA => alpha-Isopropylmalate. alpha-Isopropylmalate + CoA <=> Acetyl-CoA + 3-Methyl-2-oxobutanoic acid + H2O (R01213, EC 2.3.3.13). Catalysed by 2-isopropylmalate synthase: SBI_03529, leuA1 (SBI_07175), leuA2 (SBI_07932).
Step 2: alpha-Isopropylmalate <=> (2R,3S)-3-Isopropylmalate. alpha-Isopropylmalate <=> 2-Isopropylmaleate + H2O (R03968, EC 4.2.1.33). Catalysed by 3-isopropylmalate/(R)-2-methylmalate dehydratase large subunit: leuC (SBI_03511); 3-isopropylmalate/(R)-2-methylmalate dehydratase small subunit: leuD (SBI_03510). Then: (2R,3S)-3-Isopropylmalate <=> 2-Isopropylmaleate + H2O (R04001, EC 4.2.1.33). Catalysed by 3-isopropylmalate/(R)-2-methylmalate dehydratase large subunit: leuC; 3-isopropylmalate/(R)-2-methylmalate dehydratase small subunit: leuD.
Step 3: (2R,3S)-3-Isopropylmalate => 4-Methyl-2-oxopentanoate. (2R,3S)-3-Isopropylmalate + NAD+ <=> (2S)-2-Isopropyl-3-oxosuccinate + NADH + H+ (R04426, EC 1.1.1.85). Catalysed by 3-isopropylmalate dehydrogenase: SBI_03531. Then: 4-Methyl-2-oxopentanoate + CO2 <=> (2S)-2-Isopropyl-3-oxosuccinate (R01652). Non-enzymatic.

[Reaction sequence 3 (genes listed for only part of it)]
Step 1: Pyruvate => (R)-2-Methylmalate. Reaction R07399. No gene is listed for this step.
Step 2: (R)-2-Methylmalate => 2-Methylmaleate. (R)-2-Methylmalate <=> 2-Methylmaleate + H2O (R03896, EC 4.2.1.35). Catalysed by 3-isopropylmalate/(R)-2-methylmalate dehydratase large subunit: leuC; 3-isopropylmalate/(R)-2-methylmalate dehydratase small subunit: leuD.
Step 3: 2-Methylmaleate => D-erythro-3-Methylmalate. 2-Methylmaleate + H2O <=> D-erythro-3-Methylmalate (R03898, EC 4.2.1.35). Catalysed by 3-isopropylmalate/(R)-2-methylmalate dehydratase large subunit: leuC; 3-isopropylmalate/(R)-2-methylmalate dehydratase small subunit: leuD.
Step 4: D-erythro-3-Methylmalate => 2-Oxobutanoate. 2-Oxobutanoate + CO2 + NADH + H+ <=> D-erythro-3-Methylmalate + NAD+ (R00994, EC 1.1.1.85). Catalysed by 3-isopropylmalate dehydrogenase: SBI_03531.

[Further reactions]
  L-Threonine => 2-Oxobutanoate. L-Threonine <=> 2-Oxobutanoate + Ammonia (R00996, EC 4.3.1.19). Catalysed by threonine dehydratase: SBI_04273, SBI_00883.
  3-Methyl-2-oxobutanoic acid <=> L-Valine. L-Valine + Pyruvate <=> 3-Methyl-2-oxobutanoic acid + L-Alanine (R01215, EC 2.6.1.66). Catalysed by alanine-synthesizing transaminase: SBI_04238, SBI_00903.
  L-Leucine <=> 4-Methyl-2-oxopentanoate. L-Leucine + 2-Oxoglutarate <=> 4-Methyl-2-oxopentanoate + L-Glutamate (R01090, EC 2.6.1.42). Catalysed by branched-chain amino acid aminotransferase: SBI_02425, SBI_03530.

The pathway described above: Valine, leucine and isoleucine biosynthesis - Streptomyces bingchenggensis
KEGG pathway sbh00290
Class: Metabolism > Amino acid metabolism

[Modules complete in this genome]
  Valine/isoleucine biosynthesis, pyruvate => valine / 2-oxobutanoate => isoleucine (M00019)
  Isoleucine biosynthesis, threonine => 2-oxobutanoate => isoleucine (M00570)
  Leucine biosynthesis, 2-oxoisovalerate => 2-oxoisocaproate (M00432)
